One subsystem of EMBL GEMs Aquimixticola soesokkakensis CECT 8620, a genome-scale metabolic model of Aquimixticola soesokkakensis CECT 8620: 3 reactions and 2 genes.
The model file names no subsystems; reactions are grouped by the subsystem or pathway that their identifiers have in BiGG, VMH, KEGG or MetaCyc, so a group may be only a fragment of its pathway.

1. Acetoin dehydrogenase, EC 1.1.1.303
   Nicotinamide adenine dinucleotide + R Acetoin → H+ + Nicotinamide adenine dinucleotide - reduced + Diacetyl  (cytosol)
   Genes: WP_085837769.1

2. Acetoin dehydrogenase
   Nicotinamide adenine dinucleotide phosphate + R Acetoin → H+ + Nicotinamide adenine dinucleotide phosphate - reduced + Diacetyl  (cytosol)
   Genes: WP_085837769.1

3. HCO3 equilibration reaction, EC 4.2.1.1
   CO2 + H2O ⇌ H+ + Bicarbonate  (cytosol)
   Genes: WP_085835036.1 (can also be spontaneous)

Genes: WP_085837769.1, WP_085835036.1

Subsystem: Butanoate metabolism